Pathway: D-Amino acid metabolism - Photobacterium ganghwense
KEGG pathway pgh00470
Organism: Photobacterium ganghwense (Prokaryotes > Bacteria > other Gammaproteobacteria > Photobacterium)
Genes are placed on KEGG's reference pathway by orthology. The organism may not use every step.
Only part of this genome's gene assignments is listed here.
Class: Metabolism > Metabolism of other amino acids

## Reactions
* Hydroxyproline <=> cis-4-Hydroxy-D-proline (R03296, EC 5.1.1.8). Catalysed by 4-hydroxyproline epimerase: FH974_23630.
* L-Arginine <=> D-Arginine (R00567, EC 5.1.1.10). Catalysed by amino-acid racemase: alr (FH974_14725).
* L-Alanine <=> D-Alanine (R00401, EC 5.1.1.1). Catalysed by alanine racemase: alr (FH974_14420), alr (FH974_24860).
* D-Alanine => D-Alanyl-D-alanine. ATP + 2 D-Alanine <=> ADP + Orthophosphate + D-Alanyl-D-alanine (R01150, EC 6.3.2.4). Catalysed by D-alanine-D-alanine ligase: FH974_20755.
* L-Glutamine <=> D-Glutamine (R00579, EC 5.1.1.10). Catalysed by amino-acid racemase: alr.
* D-Glutamine => D-Glutamate. D-Glutamine + H2O <=> D-Glutamate + Ammonia (R01579, EC 3.5.1.2). Catalysed by glutaminase: glsB (FH974_02235).
* D-Glutamate => UDP-N-acetylmuramoyl-L-alanyl-D-glutamate. ATP + UDP-N-acetylmuramoyl-L-alanine + D-Glutamate <=> ADP + Orthophosphate + UDP-N-acetylmuramoyl-L-alanyl-D-glutamate (R02783, EC 6.3.2.9). Catalysed by UDP-N-acetylmuramoylalanine--D-glutamate ligase: FH974_01840.
* D-Glutamate => N-Acetyl-D-glutamate. D-Glutamate + Acetyl-CoA <=> N-Acetyl-D-glutamate + CoA (R13096, EC 2.3.1.-). Catalysed by D-glutamate N-acetyltransferase: FH974_07485, FH974_16610.
* N-Acetyl-D-glutamate <=> N-Acetyl-L-glutamate (R13097, EC 5.1.1.25). Catalysed by L-Ala-D/L-Glu epimerase / N-acetyl-D-glutamate racemase: ycjG (FH974_07480), FH974_16605.
* L-Glutamate <=> D-Glutamate (R00260, EC 5.1.1.3). Catalysed by glutamate racemase: FH974_15165.
* L-Serine <=> D-Serine (R00589, EC 5.1.1.10). Catalysed by amino-acid racemase: alr.
* D-Serine <=> Pyruvate. D-Serine <=> Pyruvate + Ammonia (R00221, EC 4.3.1.18). Catalysed by D-serine dehydratase: FH974_06245.
* L-Ornithine <=> D-Ornithine (R00672, EC 5.1.1.10, 5.1.1.12). Catalysed by ornithine racemase: FH974_16275; amino-acid racemase: alr.
* D-Phenylalanine => Phenylpyruvate. D-Phenylalanine + H2O + Quinone <=> Phenylpyruvate + Ammonia + Hydroquinone (R01374, EC 1.4.5.1). Catalysed by D-amino-acid dehydrogenase: FH974_23330.
* L-Cysteine <=> D-Cysteine (R00903, EC 5.1.1.10). Catalysed by amino-acid racemase: alr.
* LL-2,6-Diaminoheptanedioate <=> meso-2,6-Diaminoheptanedioate (R02735, EC 5.1.1.7). Catalysed by diaminopimelate epimerase: dapF (FH974_15470).
* meso-2,6-Diaminoheptanedioate => L-Lysine. meso-2,6-Diaminoheptanedioate <=> L-Lysine + CO2 (R00451, EC 4.1.1.20). Catalysed by diaminopimelate decarboxylase: lysA (FH974_15475).
* L-Lysine <=> D-Lysine (R00460, EC 5.1.1.10). Catalysed by amino-acid racemase: alr.
